DTMP biosynthesis via salvage pathway in Thalassobaculum litoreum DSM 18839

Class: Pyrimidine metabolism. Proteins placed by automatic annotation (unreviewed entries).

Sub-pathway: dTMP from thymine
Step 1 of 2: thymidine phosphorylase (EC 2.4.2.4); pyrimidine-nucleoside phosphorylase (EC 2.4.2.2). Genes: deoA (SAMN05660686_03336, A0A8G2BJQ1)
  thymidine + phosphate = 2-deoxy-alpha-D-ribose 1-phosphate + thymine [RHEA:16037]
